Oxidative phosphorylation - Alcaligenes ammonioxydans
KEGG pathway aamm00190
Organism: Alcaligenes ammonioxydans (Prokaryotes > Bacteria > Betaproteobacteria > Alcaligenes)
The steps and any description are KEGG's general ones. This genome's genes are matched to them by orthology.
Class: Metabolism > Energy metabolism

Reactions
  Succinate + Quinone => Fumarate + Hydroquinone. Quinone + Succinate <=> Hydroquinone + Fumarate (R02164, EC 1.3.5.1). Catalysed by succinate dehydrogenase flavoprotein subunit: FE795_04870; succinate dehydrogenase iron-sulfur subunit: FE795_04875; succinate dehydrogenase cytochrome b subunit: sdhC (FE795_04860); succinate dehydrogenase membrane anchor subunit: sdhD (FE795_04865).
  Ubiquinone + NADH + H+ => Ubiquinol + NAD+. Ubiquinone + NADH + H+ + 4 H+ <=> Ubiquinol + NAD+ + 4 H+ (R11945, EC 7.1.1.2). Catalysed by NADH-quinone oxidoreductase subunit A: FE795_12390; NADH-quinone oxidoreductase subunit B: FE795_12385; NADH-quinone oxidoreductase subunit C: FE795_12380; NADH-quinone oxidoreductase subunit D: FE795_12375; NADH-quinone oxidoreductase subunit E: nuoE (FE795_12370); NADH-quinone oxidoreductase subunit F: nuoF (FE795_12365); NADH-quinone oxidoreductase subunit G: FE795_12360; NADH-quinone oxidoreductase subunit H: nuoH (FE795_12355); NADH-quinone oxidoreductase subunit I: nuoI (FE795_12350); NADH-quinone oxidoreductase subunit J: FE795_12345; NADH-quinone oxidoreductase subunit K: nuoK (FE795_12340); NADH-quinone oxidoreductase subunit L: nuoL (FE795_12335); NADH-quinone oxidoreductase subunit M: FE795_12330; NADH-quinone oxidoreductase subunit N: nuoN (FE795_12325).

Other genes on the map
  FE795_09540: NAD(P)/FAD-dependent oxidoreductase [K03885; EC 1.6.5.9]
  petA (FE795_16020): ubiquinol-cytochrome c reductase iron-sulfur subunit [K00411; EC 7.1.1.8]
  FE795_16025: cytochrome bc complex cytochrome b subunit [K00412]
  FE795_16030: cytochrome c1 [K00413]
  FE795_16275: protoheme IX farnesyltransferase [K02257; EC 2.5.1.141]
  FE795_16250: cytochrome c oxidase subunit 3 [K02276; EC 7.1.1.9]
  ctaD (FE795_16240): cytochrome c oxidase subunit I [K02274; EC 7.1.1.9]
  coxB (FE795_16235): cytochrome c oxidase subunit II [K02275; EC 7.1.1.9]
  FE795_16270: heme A synthase [K02259; EC 1.17.99.9]
  FE795_02545: hypothetical protein [K00404; EC 7.1.1.9]
  FE795_06275: hypothetical protein [K00404; EC 7.1.1.9]
  ccoN (FE795_11035): cytochrome-c oxidase, cbb3-type subunit I [K00404; EC 7.1.1.9]
  FE795_02550: cytochrome-c oxidase [K00405]
  FE795_06280: cytochrome-c oxidase [K00405]
  ccoO (FE795_11030): cytochrome-c oxidase, cbb3-type subunit II [K00405]
  FE795_11025: CcoQ/FixQ family Cbb3-type cytochrome c oxidase assembly chaperone [K00407]
  ccoP (FE795_11020): cytochrome-c oxidase, cbb3-type subunit III [K00406]
  FE795_03590: cytochrome ubiquinol oxidase subunit I [K00425; EC 7.1.1.7]
  FE795_15075: cytochrome bd-I ubiquinol oxidase subunit CydA [K00425; EC 7.1.1.7]
  FE795_03595: cytochrome d ubiquinol oxidase subunit II [K00426; EC 7.1.1.7]
  cydB (FE795_15070): cytochrome d ubiquinol oxidase subunit II [K00426; EC 7.1.1.7]
  cydX (FE795_15065): cytochrome bd-I oxidase subunit CydX [K00424; EC 7.1.1.7]
  FE795_08800: c-type cytochrome [K08738]
  FE795_13410: c-type cytochrome [K08738]
  FE795_15405: F0F1 ATP synthase subunit alpha [K02111; EC 7.1.2.2, 7.2.2.1]
  atpD (FE795_15395): F0F1 ATP synthase subunit beta [K02112; EC 7.1.2.2, 7.2.2.1]
  atpG (FE795_15400): F0F1 ATP synthase subunit gamma [K02115]
  FE795_15410: F0F1 ATP synthase subunit delta [K02113]
  FE795_15390: F0F1 ATP synthase subunit epsilon [K02114]
  atpB (FE795_15425): F0F1 ATP synthase subunit A [K02108]
  FE795_15415: F0F1 ATP synthase subunit B [K02109]
  atpE (FE795_15420): F0F1 ATP synthase subunit C [K02110]
  ppa (FE795_10205): inorganic diphosphatase [K01507; EC 3.6.1.1]
  ppk1 (FE795_04205): polyphosphate kinase 1 [K00937; EC 2.7.4.1]

Modules complete in this genome
  Cytochrome c oxidase, cbb3-type (M00156)
  Cytochrome bd ubiquinol oxidase (M00153)
  NADH:quinone oxidoreductase, prokaryotes (M00144)
  Succinate dehydrogenase, prokaryotes (M00149)
  Cytochrome bc1 complex respiratory unit (M00151)
  Cytochrome c oxidase, prokaryotes (M00155)
  F-type ATPase, prokaryotes and chloroplasts (M00157)
